Target: Dok5
Organism: Mus musculus (translated from human by orthology)
Identifier: Q91ZM9
Protein name: Docking protein 5

Regulation collected from pathway and interaction resources:
1. Ret (Proto-oncogene tyrosine-protein kinase receptor Ret) activates Dok5 [BioGRID, HPRD, PhosphoPoint, SIGNOR, SignaLink3; PMID 15286081, 11470823, 23331499]
2. Insr (Insulin receptor) activates Dok5 [HPRD, PhosphoPoint, SignaLink3; PMID 12730241, 23331499]
3. Egfr (Epidermal growth factor receptor) acts on Dok5 [DOMINO, PhosphoPoint, SPIKE; PMID 16273093]
4. Igf1r acts on Dok5 [HPRD, PhosphoPoint; PMID 12730241]
5. Ntrk2 (BDNF/NT-3 growth factors receptor) acts on Dok5 [HPRD, PhosphoPoint; PMID 16647839]
6. Ntrk3 (NT-3 growth factor receptor) acts on Dok5 [HPRD, PhosphoPoint; PMID 16647839]
7. Foxp3 (Forkhead box protein P3) regulates transcription of Dok5 [HTRIdb; PMID 20554955]
8. Binding partners, no direction known: Bnip3l [HPRD, SPIKE; PMID 16189514]; Ccdc85b [HPRD, SPIKE; PMID 16189514]